One subsystem of Gut microbiome atlas model msp_0919, a genome-scale metabolic model of unclassified Sutterella (metagenomic species pangenome msp_0919): 13 reactions.
The model file names no subsystems; reactions are grouped by the subsystem or pathway that their identifiers have in BiGG, VMH, KEGG or MetaCyc, so a group may be only a fragment of its pathway.

- H2O + GTP => Formamidopyrimidine nucleoside triphosphate in the cytosol. GTP 7,8-8,9-dihydrolase (EC 3.5.4.16), no gene assigned.
- H2O + Formamidopyrimidine nucleoside triphosphate <=> Formate + H+ + 2,5-Diaminopyrimidine nucleoside triphosphate in the cytosol. Formamidopyrimidine nucleoside triphosphate 7,8-8,9-dihydrolase (EC 3.5.4.16), no gene assigned.
- 2,5-Diaminopyrimidine nucleoside triphosphate <=> 2,5-Diamino-6-(5'-triphosphoryl-3',4'-trihydroxy-2'-oxopentyl)- amino-4-oxopyrimidine in the cytosol. GTP 7,8-8,9-dihydrolase (EC 3.5.4.16, 6.-.-.-), no gene assigned.
- 2,5-Diamino-6-(5'-triphosphoryl-3',4'-trihydroxy-2'-oxopentyl)- amino-4-oxopyrimidine => H2O + 7,8-Dihydroneopterin 3'-triphosphate in the cytosol. 2-Amino-4-hydroxy-6-(erythro-1,2,3-trihydroxypropyl) (EC 3.5.4.16), no gene assigned.
- 7,8-Dihydroneopterin 3'-triphosphate <=> H+ + Triphosphate + 6-Pyruvoyltetrahydropterin in the cytosol. 2-Amino-4-hydroxy-6-(erythro-1,2,3-trihydroxypropyl) (EC 4.2.3.12), no gene assigned.
- ATP + L-Glutamate + Tetrahydrofolate => ADP + Phosphate + H+ + THF-L-glutamate in the cytosol. Tetrahydrofolate:L-glutamate gamma-ligase (ADP-forming) (EC 6.3.2.17), no gene assigned.
- NADH + H+ + Dihydrobiopterin => NAD + Tetrahydrobiopterin in the cytosol. NADH:6,7-dihydropteridine oxidoreductase (EC 1.5.1.34), no gene assigned.
- NADPH + H+ + Dihydrobiopterin => NADP + Tetrahydrobiopterin in the cytosol. NADPH:6,7-dihydropteridine oxidoreductase (EC 1.5.1.34), no gene assigned.
- Dihydroneopterin <=> Glycolaldehyde + 6-hydroxymethyl dihydropterin in the cytosol. 2-Amino-4-hydroxy-6-(D-erythro-1,2,3-trihydroxypropyl)-7,8- (EC 4.1.2.25), no gene assigned.
- ABEE + 6-hydroxymethyl dihydropterin => H2O + Dihydropteroate in the cytosol. 2-Amino-4-hydroxy-6-hydroxymethyl-7,8-dihydropteridine:4- (EC 2.5.1.15), no gene assigned.
- ATP + L-Glutamate + Dihydropteroate => ADP + Phosphate + H+ + Dihydrofolate in the cytosol. 7,8-dihydropteroate:L-glutamate ligase (ADP-forming) (EC 6.3.2.12, 6.3.2.17), no gene assigned.
- ATP + 6-hydroxymethyl dihydropterin => AMP + 2-Amino-4-hydroxy-6-hydroxymethyl-7-8-dihydropteridinediphosphate in the cytosol. ATP:2-amino-4-hydroxy-6-hydroxymethyl-7,8-dihydropteridine (EC 2.7.6.3), no gene assigned.
- ABEE + 2-Amino-4-hydroxy-6-hydroxymethyl-7-8-dihydropteridinediphosphate => PPi + Dihydropteroate in the cytosol. 2-Amino-4-hydroxy-6-hydroxymethyl-7,8-dihydropteridine- (EC 2.5.1.15), no gene assigned.

Subsystem: Folate biosynthesis